Complex: Predicted complex H2AZ1-HDIP1-PARP2
Organism: Homo sapiens
Complex Portal accession: CPX-10936

Components:
- H2AZ1 (Histone H2A.Z, UniProt P0C0S5)
- HDIP1 (UPF0547 protein C16orf87, UniProt Q6PH81)
- PARP2 (Poly [ADP-ribose] polymerase 2, UniProt Q9UGN5)

hu.MAP: huMAP3_06600.1
Evidence: machine learning method evidence used in automatic assertion (ECO:0008004)